Pentose phosphate pathway in Aromatoleum aromaticum EbN1

Class: Carbohydrate degradation. Proteins placed by automatic annotation (unreviewed entries).

Sub-pathway: D-glyceraldehyde 3-phosphate and beta-D-fructose 6-phosphate from D-ribose 5-phosphate and D-xylulose 5-phosphate (non-oxidative stage)
Step 2 of 3: transaldolase (EC 2.2.1.2). Genes: talA (ebA4676, Q5P1P4)
  D-sedoheptulose 7-phosphate + D-glyceraldehyde 3-phosphate = D-erythrose 4-phosphate + beta-D-fructose 6-phosphate [RHEA:17053]
